A KEGG organism pathway
Organism: Cryptococcus neoformans var. grubii H99 (Eukaryotes > Fungi > Basidiomycetes > Tremellomycetes)
Derived from the reference map by orthology, which does not show that the pathway is active here.
Only part of this genome's gene assignments is listed here.

## Reactions
* Uroporphyrinogen III => Precorrin 2. 2 S-Adenosyl-L-methionine + Uroporphyrinogen III <=> 2 S-Adenosyl-L-homocysteine + Precorrin 2 (R03194, EC 2.1.1.107). Catalysed by uroporphyrin-III C-methyltransferase: CNAG_07796.
* Glycine => 5-Aminolevulinate. Succinyl-CoA + Glycine <=> 5-Aminolevulinate + CoA + CO2 (R00830, EC 2.3.1.37). Catalysed by 5-aminolevulinate synthase: CNAG_03939.
* Fe2+ => Fe3+. Oxygen + 4 Fe2+ + 4 H+ <=> 4 Fe3+ + 2 H2O (R00078, EC 1.16.3.1). Catalysed by frataxin: CNAG_05011.
* Heme => Cytochrome c. Cytochrome c <=> Apocytochrome c + Heme (R02480, EC 4.4.1.17). Catalysed by cytochrome c heme-lyase: CNAG_05875.

This pathway is Porphyrin metabolism - Cryptococcus neoformans var. grubii H99.
KEGG pathway cng00860
Class: Metabolism > Metabolism of cofactors and vitamins

## Modules complete in this genome
* Heme biosynthesis, animals and fungi, glycine => heme (M00868)
